# Starch and sucrose metabolism - Kosmotoga olearia
KEGG pathway kol00500
Organism: Kosmotoga olearia (Prokaryotes > Bacteria > Thermotogota > Kosmotoga)
Genes are placed on KEGG's reference pathway by orthology. The organism may not use every step.
Class: Metabolism > Carbohydrate metabolism

Glycogen biosynthesis, glucose-1P => glycogen/starch (module M00854, complete in this genome)
Step 1: D-Glucose 1-phosphate => UDP-glucose. Reaction R00289. No gene is listed for this step.
Step 2: UDP-glucose => Amylose. Reaction R00292. No gene is listed for this step.
Step 3: From the substrate of step 1: D-Glucose 1-phosphate => ADP-glucose. ATP + D-Glucose 1-phosphate <=> Diphosphate + ADP-glucose (R00948, EC 2.7.7.27). Catalysed by glucose-1-phosphate adenylyltransferase: Kole_0899, Kole_0900.
Step 4: ADP-glucose => Amylose. ADP-glucose + Amylose <=> ADP + Amylose (R02421, EC 2.4.1.21). Catalysed by starch synthase: Kole_1922.
Step 5: Amylose <=> Starch (R02110, EC 2.4.1.18). Catalysed by 1,4-alpha-glucan branching enzyme: Kole_0378.

Glycogen degradation, glycogen => glucose-6P (module M00855, partly present)
Step 1: Starch => D-Glucose 1-phosphate. Starch + Orthophosphate <=> Amylose + D-Glucose 1-phosphate (R02111, EC 2.4.1.1). Catalysed by glycogen phosphorylase: Kole_0242; pullulanase: Kole_1663, Kole_1455.
Step 2: D-Glucose 1-phosphate <=> D-Glucose 6-phosphate (R08639, EC 5.4.2.2). Catalysed by phosphoglucomutase: Kole_1918.

Further reactions
* D-Glucose => D-Glucose 6-phosphate. ATP + D-Glucose <=> ADP + D-Glucose 6-phosphate (R00299, EC 2.7.1.2). Catalysed by glucokinase: Kole_1176, Kole_1870.
* D-Glucose + ADP-glucose => alpha,alpha-Trehalose. ADP-glucose + D-Glucose <=> alpha,alpha-Trehalose + ADP (R08946, EC 2.4.1.245). Catalysed by trehalose synthase: Kole_0299.
* D-Glucose + UDP-glucose => alpha,alpha-Trehalose. UDP-glucose + D-Glucose <=> alpha,alpha-Trehalose + UDP (R11306, EC 2.4.1.245). Catalysed by trehalose synthase: Kole_0299.
* beta-D-Glucose 1-phosphate <=> D-Glucose 6-phosphate (R11310, EC 5.4.2.6). Catalysed by beta-phosphoglucomutase: Kole_1039.
* D-Glucose 6-phosphate <=> D-Fructose 6-phosphate (R00771, EC 5.3.1.9). Catalysed by glucose-6-phosphate isomerase: Kole_0178.
* Cellobiose => D-Glucose. Cellobiose + H2O <=> 2 D-Glucose (R00306, EC 3.2.1.21). Catalysed by beta-glucosidase: Kole_1034, Kole_0409.
* Cellodextrin => Cellobiose + D-Glucose. Cellodextrin + (n-2) H2O <=> (n-2) D-Glucose + Cellobiose (R02887, EC 3.2.1.21). Catalysed by beta-glucosidase: Kole_1034, Kole_0409.
* Starch <=> Dextrin + Maltose (R02112, EC 3.2.1.1, 3.2.1.133). Catalysed by alpha-amylase: Kole_0843; cyclomaltodextrinase / maltogenic alpha-amylase / neopullulanase: Kole_2007, Kole_0186.
* Maltose => D-Glucose. Maltose + H2O <=> 2 D-Glucose (R00028, EC 3.2.1.20). Catalysed by alpha-glucosidase: Kole_0585, Kole_1174.
* Cyclomaltodextrin => Maltodextrin. Cyclomaltodextrin + H2O <=> Maltodextrin (R03122, EC 3.2.1.54). Catalysed by cyclomaltodextrinase / maltogenic alpha-amylase / neopullulanase: Kole_2007, Kole_0186.
* Maltodextrin => Maltose. Maltodextrin + H2O <=> Maltose (R11262, EC 3.2.1.1, 3.2.1.133). Catalysed by alpha-amylase: Kole_0843; cyclomaltodextrinase / maltogenic alpha-amylase / neopullulanase: Kole_2007, Kole_0186.
* UDP-glucose => Sucrose 6'-phosphate. UDP-glucose + D-Fructose 6-phosphate <=> UDP + Sucrose 6'-phosphate (R00766, EC 2.4.1.14). Catalysed by sucrose-phosphate synthase: Kole_1069.
* Sucrose => D-Glucose + D-Fructose. Sucrose + H2O <=> D-Fructose + D-Glucose (R00801, EC 3.2.1.20). Catalysed by alpha-glucosidase: Kole_0585, Kole_1174.
* D-Fructose => D-Fructose 6-phosphate. ATP + D-Fructose <=> ADP + D-Fructose 6-phosphate (R00760, EC 2.7.1.4). Catalysed by fructokinase: Kole_0610, Kole_1070.
* beta-D-Glucoside => D-Glucose. beta-D-Glucoside + H2O <=> D-Glucose + ROH (R03527, EC 3.2.1.21). Catalysed by beta-glucosidase: Kole_1034, Kole_0409.

Modules complete in this genome
* Glycogen biosynthesis, glucose-1P => glycogen/starch (M00854)
